Uracil degradation via oxidative pathway in Jiangella aurantiaca

Class: Pyrimidine metabolism. Proteins placed by automatic annotation (unreviewed entries).

Sub-pathway: malonate and urea from uracil
Step 2 of 3: barbiturase (EC 3.5.2.1). Genes: E1262_26995 (A0A4R4ZZK7)
  barbiturate + H2O = 3-oxo-3-ureidopropanoate [RHEA:18653]
